# Protein translocation > chloroplast > outer envelope TOC translocation system > receptor GTPase (Toc90/120/132/159)

Organism: Manihot esculenta
Source: MapMan bin assignment (MapMan store resource 540)

Genes assigned to this bin (6):
- LOC110599925 (translocase of chloroplast 90, chloroplastic)
- LOC110602146 (translocase of chloroplast 101, chloroplastic)
- LOC110610360 (translocase of chloroplast 101, chloroplastic)
- LOC110618314 (translocase of chloroplast 90, chloroplastic)
- LOC110626780 (translocase of chloroplast 120, chloroplastic)
- manes.01g217200

Identifier: 23.1.2.2
Parent bin: Protein translocation > chloroplast > outer envelope TOC translocation system
